Ribosome - Ereboglobus luteus
KEGG pathway elut03010
Organism: Ereboglobus luteus (Prokaryotes > Bacteria > Verrucomicrobiota > Ereboglobus)
Genes are placed on KEGG's reference pathway by orthology. The organism may not use every step.
Class: Genetic Information Processing > Translation

[Genes]
* CKA38_02580: 16S ribosomal RNA [K01977]
* rpsA (CKA38_02170): 30S ribosomal protein S1 [K02945]
* rpsB (CKA38_01305): 30S ribosomal protein S2 [K02967]
* CKA38_07655: 30S ribosomal protein S3 [K02982]
* CKA38_07710: 30S ribosomal protein S5 [K02988]
* CKA38_03005: 30S ribosomal protein S6 [K02990]
* CKA38_07610: 30S ribosomal protein S7 [K02992]
* rpsH (CKA38_07695): 30S ribosomal protein S8 [K02994]
* CKA38_01385: 30S ribosomal protein S9 [K02996]
* CKA38_07620: 30S ribosomal protein S10 [K02946]
* CKA38_07740: 30S ribosomal protein S11 [K02948]
* CKA38_07605: 30S ribosomal protein S12 [K02950]
* CKA38_07735: 30S ribosomal protein S13 [K02952]
* CKA38_07690: 30S ribosomal protein S14 [K02954]
* rpsO (CKA38_00375): 30S ribosomal protein S15 [K02956]
* rpsP (CKA38_00790): 30S ribosomal protein S16 [K02959]
* rpsQ (CKA38_07670): 30S ribosomal protein S17 [K02961]
* rpsR (CKA38_12115): 30S ribosomal protein S18 [K02963]
* CKA38_07645: 30S ribosomal protein S19 [K02965]
* rpsT (CKA38_06245): 30S ribosomal protein S20 [K02968]
* rpsU (CKA38_01340): 30S ribosomal protein S21 [K02970]
* CKA38_06850: 50S ribosomal protein L1 [K02863]
* CKA38_07640: 50S ribosomal protein L2 [K02886]
* CKA38_07625: 50S ribosomal protein L3 [K02906]
* CKA38_07685: 50S ribosomal protein L5 [K02931]
* CKA38_07700: 50S ribosomal protein L6 [K02933]
* CKA38_03015: 50S ribosomal protein L9 [K02939]
* rplJ (CKA38_06855): 50S ribosomal protein L10 [K02864]
* rplK (CKA38_06845): 50S ribosomal protein L11 [K02867]
* CKA38_06860: 50S ribosomal protein L7/L12 [K02935]
* CKA38_01380: 50S ribosomal protein L13 [K02871]
* CKA38_07675: 50S ribosomal protein L14 [K02874]
* CKA38_07715: 50S ribosomal protein L15 [K02876]
* CKA38_07660: 50S ribosomal protein L16 [K02878]
* CKA38_07755: 50S ribosomal protein L17 [K02879]
* CKA38_07705: 50S ribosomal protein L18 [K02881]
* CKA38_00775: 50S ribosomal protein L19 [K02884]
* CKA38_00345: 50S ribosomal protein L20 [K02887]
* rplU (CKA38_06020): 50S ribosomal protein L21 [K02888]
* CKA38_07650: 50S ribosomal protein L22 [K02890]
* CKA38_07635: 50S ribosomal protein L23 [K02892]
* rplX (CKA38_07680): 50S ribosomal protein L24 [K02895]
* CKA38_02995: 50S ribosomal protein L25 [K02897]
* CKA38_06025: 50S ribosomal protein L27 [K02899]
* rpmB (CKA38_01905): 50S ribosomal protein L28 [K02902]
* rpmC (CKA38_07665): 50S ribosomal protein L29 [K02904]
* CKA38_07240: 50S ribosomal protein L31 [K02909]
* rpmF (CKA38_08210): 50S ribosomal protein L32 [K02911]
* rpmG (CKA38_07540): 50S ribosomal protein L33 [K02913]
* CKA38_01450: 50S ribosomal protein L34 [K02914]
* CKA38_00340: 50S ribosomal protein L35 [K02916]
* CKA38_07235: 50S ribosomal protein L36 [K02919]
